Organism: Gordonia namibiensis NBRC 108229. Proteins placed by automatic annotation (unreviewed entries).

Sub-pathway: CDP-diacylglycerol from sn-glycerol 3-phosphate
Step 3 of 3: phosphatidate cytidylyltransferase (EC 2.7.7.41). Genes: cdsA (GONAM_16_01500, K6VWM9)
  a 1,2-diacyl-sn-glycero-3-phosphate + CTP + H(+) = a CDP-1,2-diacyl-sn-glycerol + diphosphate [RHEA:16229]

Pathway: CDP-diacylglycerol biosynthesis (phospholipid metabolism) in Gordonia namibiensis NBRC 108229.
